A KEGG organism pathway
Organism: Desulfovibrio sp. G11 (Prokaryotes > Bacteria > Thermodesulfobacteriota > Desulfovibrio)
Projected from a reference pathway through KEGG orthologs, so not all of it need apply to this organism.

## Reactions
* L-Tyrosine <=> 3-(4-Hydroxyphenyl)pyruvate. L-Tyrosine + 2-Oxoglutarate <=> 3-(4-Hydroxyphenyl)pyruvate + L-Glutamate (R00734, EC 2.6.1.1, 2.6.1.9). Catalysed by aspartate aminotransferase: CNY67_14455; histidinol-phosphate aminotransferase: hisC (CNY67_10430); aspartate aminotransferase: CNY67_01635.
* Prephenate => 3-(4-Hydroxyphenyl)pyruvate. Prephenate + NAD+ <=> 3-(4-Hydroxyphenyl)pyruvate + CO2 + NADH + H+ (R01728, EC 1.3.1.12). Catalysed by prephenate dehydrogenase: CNY67_12545.

This pathway is Novobiocin biosynthesis - Desulfovibrio sp. G11.
KEGG pathway def00401
Class: Metabolism > Biosynthesis of other secondary metabolites
